Siroheme biosynthesis in Actinomadura rudentiformis

Class: Porphyrin-containing compound metabolism. Proteins placed by automatic annotation (unreviewed entries).

Sub-pathway: sirohydrochlorin from precorrin-2
Step 1 of 1: precorrin-2 dehydrogenase (EC 1.3.1.76). Genes: cobA (F8566_20765, A0A6H9YXW4)
  precorrin-2 + NAD(+) = sirohydrochlorin + NADH + 2 H(+) [RHEA:15613]
